AGORA2 Pseudomonas fluorescens F113: Alanine and aspartate metabolism
Organism: Pseudomonas fluorescens F113
10 reactions and 27 genes.
Reactions are grouped by the subsystem they have in other AGORA2 strains.

1. Alanine Racemase, EC 5.1.1.1
   L-alanine <=> D-alanine  (cytoplasm)
   Genes: 1114970.3.5868.peg

2. D-alanine--D-alanine ligase (EC 6.3.2.4)
   2 D-alanine + ATP => ADP + D-Alanyl-D-alanine + H+ + phosphate  (cytoplasm)

3. D-Amino acid dehydrogenase, EC 1.4.99.1
   D-alanine + FAD + H2O => FADH2 + Ammonium + Pyruvate  (cytoplasm)
   Genes: PSF113_RS34430 or PSF113_RS59560

4. ala-L[c]:3-oxopropanoate aminotransferase, EC 2.6.1.18
   2-methyl-3-oxopropanoate + L-alanine <=> (S)-3-aminoisobutyric acid + Pyruvate  (cytoplasm)
   Genes: PSF113_RS33850 or PSF113_RS58945

5. Argininosuccinate Lyase, EC 4.3.2.1
   N(omega)-(L-Arginino)succinate <=> L-arginine + Fumarate  (cytoplasm)
   Genes: 1114970.3.2193_25.peg or 1114970.3.3595_26.peg or 1114970.3.5832_26.peg

6. Argininosuccinate Synthase, EC 6.3.4.5
   L-aspartate + ATP + L-citrulline => AMP + N(omega)-(L-Arginino)succinate + H+ + Diphosphate  (cytoplasm)
   Genes: 1114970.3.4651_23.peg

7. Asparagine Synthase (Glutamine-Hydrolysing), EC 6.3.5.4
   L-aspartate + ATP + L-glutamine + H2O => AMP + L-asparagine + L-glutamate + H+ + Diphosphate  (cytoplasm)
   Genes: 1114970.3.1641_11.peg

8. L-Asparagine Amidohydrolase / Cyanoamino Acid Metabolism / Nitrogen Metabolism Ec:3.5.1.1 Ec:3.5.1.38
   L-asparagine + H2O => L-aspartate + Ammonium  (cytoplasm)
   Genes: 1114970.3.104_15.peg

9. L-aspartase, EC 4.3.1.1
   L-aspartate => Fumarate + Ammonium  (cytoplasm)
   Genes: PSF113_RS30770

10. Aspartate Transaminase, EC 2.6.1.1
   2-Oxoglutarate + L-aspartate <=> L-glutamate + Oxaloacetate  (cytoplasm)
   Genes: 1114970.3.1042.peg or 1114970.3.1552.peg or 1114970.3.1740.peg or 1114970.3.2367.peg or 1114970.3.3265.peg or 1114970.3.3762.peg or 1114970.3.3813.peg or 1114970.3.4198.peg or 1114970.3.4288.peg or 1114970.3.4292.peg or 1114970.3.4415.peg or 1114970.3.4954.peg or 1114970.3.5089.peg or 1114970.3.5875.peg or 1114970.3.5962.peg

Genes: 1114970.3.5868.peg, 1114970.3.2193_25.peg, 1114970.3.3595_26.peg, 1114970.3.5832_26.peg, 1114970.3.4651_23.peg, 1114970.3.1641_11.peg, PSF113_RS30770, 1114970.3.1042.peg, 1114970.3.1552.peg, 1114970.3.1740.peg, 1114970.3.2367.peg, 1114970.3.3265.peg, 1114970.3.3762.peg, 1114970.3.3813.peg, 1114970.3.4198.peg, 1114970.3.4288.peg, 1114970.3.4292.peg, 1114970.3.4415.peg, 1114970.3.4954.peg, 1114970.3.5089.peg, 1114970.3.5875.peg, 1114970.3.5962.peg, PSF113_RS34430, PSF113_RS59560, PSF113_RS33850, PSF113_RS58945, 1114970.3.104_15.peg